Organism: Vineibacter terrae. Proteins placed by automatic annotation (unreviewed entries).

Sub-pathway: FMN from riboflavin (ATP route)
Step 1 of 1: riboflavin kinase (EC 2.7.1.26); FAD synthase (EC 2.7.7.2). Genes: FHP25_38510 (A0A5C8P762)
  riboflavin + ATP = FMN + ADP + H(+) [RHEA:14357]
  FMN + ATP + H(+) = FAD + diphosphate [RHEA:17237]

Pathway: FMN biosynthesis (cofactor biosynthesis) in Vineibacter terrae.
